EMBL GEMs Pseudoalteromonas atlantica T6c: Sulfur metabolism
Organism: Pseudoalteromonas atlantica T6c
3 reactions and 3 genes.
The model file names no subsystems; reactions are grouped by the subsystem or pathway that their identifiers have in BiGG, VMH, KEGG or MetaCyc, so a group may be only a fragment of its pathway.

1. FMNH2 dependent monooxygenase
   Reduced FMN + O2 + Taurine → Aminoacetaldehyde + FMN + H+ + H2O + Sulfite  (cytosol)

2. Aminoacetaldehyde oxidation
   Aminoacetaldehyde + H2O + NAD+ → Glycine + 2 H+ + NADH  (cytosol)
   Genes: WP_011574692.1

3. Sulfite reductase (NADPH2), EC 1.8.1.2
   5 H+ + 3 NADPH + Sulfite → 3 H2O + Hydrogen sulfide + 3 NADP+  (cytosol)
   Genes: WP_011576734.1 and WP_011576735.1